KBase model GCF_000349945.1: Carbon fixation in photosynthetic organisms
Organism: Azoarcus sp. KH32C
4 reactions and 11 genes.
The model file names no subsystems; reactions are grouped by the subsystem or pathway that their identifiers have in BiGG, VMH, KEGG or MetaCyc, so a group may be only a fragment of its pathway.

reaction | equation | compartment | EC | gene rule | PMID
rxn01111_c0: ATP:D-ribulose-5-phosphate 1-phosphotransferase | ATP + D-Ribulose5-phosphate ⇌ ADP + H+ + D-Ribulose 1,5-bisphosphate | cytosol | 2.7.1.19 | AZKH_RS23950 and AZKH_RS04835 | -
rxn00018_c0: 3-phospho-D-glycerate carboxy-lyase (dimerizing; D-ribulose-1,5-bisphosphate-forming) | H2O + CO2 + D-Ribulose 1,5-bisphosphate ⇌ 2 H+ + 2 3-Phosphoglycerate | cytosol | 4.1.1.39 | AZKH_RS23970 or AZKH_RS23965 | -
rxn01334_c0: Sedoheptulose 1,7-bisphosphate D-glyceraldehyde-3-phosphate-lyase | Sedoheptulose 1,7-bisphosphate ⇌ Glycerone-phosphate + D-Erythrose4-phosphate | cytosol | 4.1.2.-, 4.1.2.13 | AZKH_RS23930 and AZKH_RS04790 | -
rxn00785_c0: D-Fructose 6-phosphate:D-glyceraldehyde-3-phosphate glycolaldehyde transferase | D-fructose-6-phosphate + Glyceraldehyde3-phosphate ⇌ D-Xylulose5-phosphate + D-Erythrose4-phosphate | cytosol | 2.2.1.1 | (AZKH_RS25855 and AZKH_RS23945 and AZKH_RS04830) or AZKH_RS25830 or AZKH_RS25825 | -

Genes: AZKH_RS23950, AZKH_RS04835, AZKH_RS23930, AZKH_RS04790, AZKH_RS23970, AZKH_RS23965, AZKH_RS25855, AZKH_RS23945, AZKH_RS04830, AZKH_RS25830, AZKH_RS25825